Dimethylallyl diphosphate biosynthesis in Lachnellula willkommii

Class: Isoprenoid biosynthesis. Proteins placed by automatic annotation (unreviewed entries).

Sub-pathway: dimethylallyl diphosphate from isopentenyl diphosphate
Step 1 of 1: isopentenyl-diphosphate Delta-isomerase (EC 5.3.3.2). Genes: idi1 (LAWI1_G005200, A0A559M7E0)
  isopentenyl diphosphate = dimethylallyl diphosphate [RHEA:23284]
